# Carbohydrate metabolism > starch metabolism

Organism: Triticum dicoccoides
Source: MapMan bin assignment (PLAZA 5.0)

Carbohydrate metabolism > starch metabolism > granule initiation (8):
- LOC119294681 (protein FLOURY ENDOSPERM 6, chloroplastic-like)
- LOC119316570 (myosin-11-like)
- LOC119328767 (MAR-binding filament-like protein 1)
- TRIDC1AG013390
- TRIDC3AG014610
- TRIDC3BG019230
- TRIDC4AG043940
- TRIDC6BG031510

Carbohydrate metabolism > starch metabolism > biosynthesis (42):
- LOC119278197 (isoamylase 2, chloroplastic-like)
- LOC119287940 (granule-bound starch synthase 1, chloroplastic/amyloplastic)
- LOC119288218 (probable starch synthase 4, chloroplastic/amyloplastic)
- LOC119293643 (glucose-1-phosphate adenylyltransferase large subunit, chloroplastic/amyloplastic-like)
- LOC119301244 (glucose-1-phosphate adenylyltransferase small subunit 1, chloroplastic/amyloplastic-like)
- LOC119317866 (soluble starch synthase 2-2, chloroplastic/amyloplastic-like)
- LOC119323186 (soluble starch synthase 2-2, chloroplastic/amyloplastic-like)
- LOC119327341 (glucose-1-phosphate adenylyltransferase small subunit, chloroplastic/amyloplastic-like)
- LOC119331011 (granule-bound starch synthase 1, chloroplastic/amyloplastic)
- LOC119333566 (1,4-alpha-glucan-branching enzyme 3, chloroplastic/amyloplastic-like)
- LOC119337381 (soluble starch synthase 2-3, chloroplastic/amyloplastic-like)
- LOC119337424 (1,4-alpha-glucan-branching enzyme 3, chloroplastic/amyloplastic-like)
- LOC119339660 (1,4-alpha-glucan-branching enzyme, chloroplastic/amyloplastic-like)
- LOC119341517 (glucose-1-phosphate adenylyltransferase small subunit, chloroplastic/amyloplastic)
- LOC119342026 (isoamylase 2, chloroplastic-like)
- LOC119349702 (glucose-1-phosphate adenylyltransferase large subunit, chloroplastic/amyloplastic)
- LOC119355065 (1,4-alpha-glucan-branching enzyme 2, chloroplastic/amyloplastic)
- LOC119356535 (starch synthase 3, chloroplastic/amyloplastic-like)
- LOC119364194 (1,4-alpha-glucan-branching enzyme 2, chloroplastic/amyloplastic)
- LOC119364924 (granule-bound starch synthase 1b, chloroplastic/amyloplastic)
- LOC119365727 (starch synthase 3, chloroplastic/amyloplastic-like)
- TRIDC1AG013070
- TRIDC1AG020270
- TRIDC1BG017290
- TRIDC1BG025330
- TRIDC1BG059480
- TRIDC2AG045200
- TRIDC2AG054090
- TRIDC2BG047810
- TRIDC5AG038670
- TRIDC5AG067430
- TRIDC5BG030550
- TRIDC5BG040780
- TRIDC5BG072720
- TRIDC6BG018600
- TRIDC7AG023510
- TRIDC7AG032310
- TRIDC7AG076190
- TRIDC7AG076220
- TRIDC7BG002820
- TRIDC7BG013950-8026
- TRIDC7BG022070

Carbohydrate metabolism > starch metabolism > degradation (61):
LOC119268343 LOC119268645 LOC119269606 LOC119274526 LOC119276538 LOC119277620 LOC119287662 LOC119288124 LOC119291552 LOC119292139 LOC119292352 LOC119294670 LOC119301824 LOC119303729 LOC119304112 LOC119304393 LOC119308481 LOC119310081 LOC119311876 LOC119312409 LOC119312413 LOC119317971 LOC119318097 LOC119318098 LOC119320490
LOC119325075 LOC119328070 LOC119330223 LOC119332789 LOC119337973 LOC119338297 LOC119349088 LOC119349798 LOC119353429 LOC119355036 LOC119362569 LOC119363408 LOC119364163 TRIDC2AG019950 TRIDC2AG028570 TRIDC2AG028590 TRIDC2AG062700 TRIDC2BG023970 TRIDC2BG032310 TRIDC2BG066710 TRIDC3AG052760 TRIDC4AG046860 TRIDC4BG000600 TRIDC4BG055290 TRIDC5AG024850
TRIDC5AG038900 TRIDC5AG071270 TRIDC5AG075030 TRIDC5BG041060 TRIDC6BG055940 TRIDC6BG055970 TRIDC6BG058390 TRIDC6BG058410 TRIDC7BG021110 TRIDC7BG046090 TRIDC7BG046100

Identifier: 3.2
Parent bin: Carbohydrate metabolism
Child terms with annotated genes: Carbohydrate metabolism > starch metabolism > granule initiation (8); Carbohydrate metabolism > starch metabolism > biosynthesis (42); Carbohydrate metabolism > starch metabolism > degradation (61)
